Organism: Halarcobacter mediterraneus. Proteins placed by automatic annotation (unreviewed entries).

Sub-pathway: D-glycero-alpha-D-manno-heptose 7-phosphate and D-glycero-beta-D-manno-heptose 7-phosphate from sedoheptulose 7-phosphate
Step 1 of 1: D-sedoheptulose-7-phosphate isomerase (EC 5.3.1.28). Genes: gmhA (CP965_11115, A0A4Q1B1C9)
  2 D-sedoheptulose 7-phosphate = D-glycero-alpha-D-manno-heptose 7-phosphate + D-glycero-beta-D-manno-heptose 7-phosphate [RHEA:27489]

Pathway: D-glycero-D-manno-heptose 7-phosphate biosynthesis (carbohydrate biosynthesis) in Halarcobacter mediterraneus.
